Organism: Sphingomonas lacunae. Proteins placed by automatic annotation (unreviewed entries).

Sub-pathway: L-histidine from 5-phospho-alpha-D-ribose 1-diphosphate
Step 1 of 9: ATP phosphoribosyltransferase (EC 2.4.2.17). Genes: hisG (GV829_01495, A0A6M4AQH5)
  1-(5-phospho-beta-D-ribosyl)-ATP + diphosphate = 5-phospho-alpha-D-ribose 1-diphosphate + ATP [RHEA:18473]
Step 2 of 9: phosphoribosyl-ATP diphosphatase (EC 3.6.1.31). Genes: hisE (GV829_03830, A0A6M4ARL6)
  1-(5-phospho-beta-D-ribosyl)-ATP + H2O = 1-(5-phospho-beta-D-ribosyl)-5'-AMP + diphosphate + H(+) [RHEA:22828]
Step 3 of 9: phosphoribosyl-AMP cyclohydrolase (EC 3.5.4.19); phosphoribosyl-ATP diphosphatase (EC 3.6.1.31). Genes: hisI (GV829_11915, A0A6M4AYC8)
  1-(5-phospho-beta-D-ribosyl)-5'-AMP + H2O = 1-(5-phospho-beta-D-ribosyl)-5-[(5-phospho-beta-D-ribosylamino)methylideneamino]imidazole-4-carboxamide [RHEA:20049]
  1-(5-phospho-beta-D-ribosyl)-ATP + H2O = 1-(5-phospho-beta-D-ribosyl)-5'-AMP + diphosphate + H(+) [RHEA:22828]
Step 4 of 9: 1-(5-phosphoribosyl)-5-[(5-phosphoribosylamino)methylideneamino]imidazole-4-carboxamide isomerase (EC 5.3.1.16). Genes: hisA (GV829_03840, A0A6M4AWN8)
  1-(5-phospho-beta-D-ribosyl)-5-[(5-phospho-beta-D-ribosylamino)methylideneamino]imidazole-4-carboxamide = 5-[(5-phospho-1-deoxy-D-ribulos-1-ylimino)methylamino]-1-(5-phospho-beta-D-ribosyl)imidazole-4-carboxamide [RHEA:15469]
Step 5 of 9: imidazole glycerol-phosphate synthase (EC 4.3.2.10). Genes: hisF (GV829_03835, A0A6M4ARI0), hisF (GV829_10205, A0A6M4AUF5)
  5-[(5-phospho-1-deoxy-D-ribulos-1-ylimino)methylamino]-1-(5-phospho-beta-D-ribosyl)imidazole-4-carboxamide + L-glutamine = D-erythro-1-(imidazol-4-yl)glycerol 3-phosphate + 5-amino-1-(5-phospho-beta-D-ribosyl)imidazole-4-carboxamide + L-glutamate + H(+) [RHEA:24793]
Step 5 of 9: imidazole glycerol-phosphate synthase (EC 4.3.2.10); glutaminase (EC 3.5.1.2). Genes: hisH (GV829_03845, A0A6M4AUF7), hisH (GV829_10210, A0A6M4AXM2)
  5-[(5-phospho-1-deoxy-D-ribulos-1-ylimino)methylamino]-1-(5-phospho-beta-D-ribosyl)imidazole-4-carboxamide + L-glutamine = D-erythro-1-(imidazol-4-yl)glycerol 3-phosphate + 5-amino-1-(5-phospho-beta-D-ribosyl)imidazole-4-carboxamide + L-glutamate + H(+) [RHEA:24793]
  L-glutamine + H2O = L-glutamate + NH4(+) [RHEA:15889]
Step 6 of 9: imidazoleglycerol-phosphate dehydratase (EC 4.2.1.19). Genes: hisB (GV829_03850, A0A6M4ATD3)
  D-erythro-1-(imidazol-4-yl)glycerol 3-phosphate = 3-(imidazol-4-yl)-2-oxopropyl phosphate + H2O [RHEA:11040]
Step 7 of 9: histidinol-phosphate transaminase (EC 2.6.1.9). Genes: hisC (GV829_04755, A0A6M4AT07)
  L-histidinol phosphate + 2-oxoglutarate = 3-(imidazol-4-yl)-2-oxopropyl phosphate + L-glutamate [RHEA:23744]
Step 9 of 9: histidinol dehydrogenase (EC 1.1.1.23). Genes: hisD (GV829_01500, A0A6M4AQG6)
  L-histidinol + 2 NAD(+) + H2O = L-histidine + 2 NADH + 3 H(+) [RHEA:20641]

Pathway: L-histidine biosynthesis (amino-acid biosynthesis) in Sphingomonas lacunae.
